Organism: Flaviaesturariibacter aridisoli. Proteins placed by automatic annotation (unreviewed entries).

Sub-pathway: L-homoserine from L-aspartate
Step 1 of 3: aspartate kinase (EC 2.7.2.4). Genes: E0486_15730 (A0A4R4DXI5), E0486_14455 (A0A4R4E140)
  L-aspartate + ATP = 4-phospho-L-aspartate + ADP [RHEA:23776]
Step 1 of 3: aspartate kinase (EC 2.7.2.4); homoserine dehydrogenase (EC 1.1.1.3). Genes: thrA (E0486_14090, A0A4R4E180)
  L-aspartate + ATP = 4-phospho-L-aspartate + ADP [RHEA:23776]
  L-homoserine + NAD(+) = L-aspartate 4-semialdehyde + NADH + H(+) [RHEA:15757]
  L-homoserine + NADP(+) = L-aspartate 4-semialdehyde + NADPH + H(+) [RHEA:15761]
Step 2 of 3: aspartate-semialdehyde dehydrogenase (EC 1.2.1.11). Genes: asd (E0486_08460, A0A4R4E075)
  L-aspartate 4-semialdehyde + phosphate + NADP(+) = 4-phospho-L-aspartate + NADPH + H(+) [RHEA:24284]

Pathway: L-methionine biosynthesis via de novo pathway (amino-acid biosynthesis) in Flaviaesturariibacter aridisoli.
